A KEGG organism pathway
Organism: Peromyscus maniculatus bairdii (prairie deer mouse) (Eukaryotes > Animals > Mammals > Rodents)
Projected from a reference pathway through KEGG orthologs, so not all of it need apply to this organism.
Only part of this genome's gene assignments is listed here.

## Interactions and regulation (reference wiring, genes placed by orthology)
UDP-N-acetyl-alpha-D-glucosamine activates Camk2a group (Camk2a, Camk2d, Camk2b, Camk2g), Tnni3 and Pln.
UDP-N-acetyl-alpha-D-glucosamine inhibits Sp1.
Camk2a group activates Ryr2.
Sp1 indirectly activates Atp2a1/Atp2a2/Atp2a3.
Prkcb indirectly activates Nfkb1/Rela.
Nfkb1/Rela induces expression of Mmp2, Col1a2/Col1a1/Col3a1 and Tgfb1/Tgfb2/Tgfb3.
Nfkb1/Rela indirectly activates Agt and Ren.
[Protein]-N(epsilon)-(carboxymethyl)lysine/[Protein]-N(epsilon)-(carboxyethyl)lysine/[Protein]-pyrraline indirectly activates Nfkb1/Rela.
[Protein]-N(epsilon)-(carboxymethyl)lysine/[Protein]-N(epsilon)-(carboxyethyl)lysine/[Protein]-pyrraline activates Ager.
Ager indirectly activates Mapk12 group (Mapk12, Mapk11, Mapk13, Mapk14), the complex of Cybb + Cyba + Ncf2 + Rac1/Rac2 + Ncf4, Nfkb1/Rela and Mapk8/Mapk9/Mapk10.
Ren activates Angiotensin I.
Hydrogen peroxide/Superoxide indirectly activates Nfkb1/Rela.
Agtr1/102915006 [AGTR1] indirectly activates the complex of Cybb + Cyba + Ncf2 + Rac1/Rac2 + Ncf4.
Fatty acid activates Ppara.
Ppara induces expression of Cpt1b, Pdk3/Pdk2/Pdk4 and Cd36.
Ins activates Insr.
Insr activates Irs1 by phosphorylation.
Irs1 has lost its interaction with Pik3cb group (Pik3cb, Pik3ca, Pik3cd, Pik3r1, Pik3r2, Pik3r3).
Pik3cb group has lost its interaction with Phosphatidylinositol-3,4,5-trisphosphate.
Phosphatidylinositol-3,4,5-trisphosphate activates Akt1/Akt2/Akt3.
Akt1/Akt2/Akt3 indirectly activates Mtor.
Akt1/Akt2/Akt3 activates Tbc1d4 by phosphorylation.
Akt1/Akt2/Akt3 has lost its interaction with Gsk3b.
Gsk3b inhibits Gys2/Gys1 by phosphorylation.
Gys2/Gys1 activates Starch.
Pten inhibits Phosphatidylinositol-3,4,5-trisphosphate by dephosphorylation.
N-Acylsphingosine activates Prkca/Prkcd, Ptpa, Ppp1ca/Ppp1cc/Ppp1cb, Ctsd and Prkcz.
Prkca/Prkcd inhibits Irs1 by phosphorylation.
Pdk3/Pdk2/Pdk4 inhibits Pdha2/Pdha1/Pdhb.
Hydrogen peroxide activates Vdac1 group (Vdac1, Vdac2, Vdac3, Slc25a4, Slc25a31, Slc25a5, Ppif).
Hydrogen peroxide/Superoxide indirectly activates Prkca/Prkcb/Prkcg.
Prkca/Prkcb/Prkcg indirectly inhibits Nos3.
Nos3 activates Nitric oxide.
UDP-N-acetyl-alpha-D-glucosamine inhibits Nos3.
Parp1 inhibits Gapdh/102904208 [GAPDH].
Tgfb1/Tgfb2/Tgfb3 activates Tgfbr1/Tgfbr2.
Tgfbr1/Tgfbr2 activates Smad2/Smad3.
Smad2/Smad3 induces expression of Tgfb1/Tgfb2/Tgfb3, Col1a2/Col1a1/Col3a1 and Mmp2.
Ace/102913648 [ACE] activates Angiotensin II.
Angiotensin II activates Agtr1/102915006 [AGTR1].
Agtr1/102915006 [AGTR1] indirectly activates Plcb3 group (Plcb3, Plcb2, Plcb4, Plcb1).
D-Glucose indirectly activates Prkcb.
Prkcb indirectly activates Tgfb1/Tgfb2/Tgfb3, Col1a2/Col1a1/Col3a1 and Mmp2.
Diacylglycerol activates Plcb3 group and Prkcb.
D-Glucose indirectly inhibits G6pd.
G6pd has lost its interaction with NADPH.
Gsr has lost its interaction with Glutathione.

## Genes
G6pd (102918733): glucose-6-phosphate 1-dehydrogenase [K00036; EC 1.1.1.49, 1.1.1.363]
102904208: glyceraldehyde 3-phosphate dehydrogenase (phosphorylating) [K00134; EC 1.2.1.12]
Gapdh (102905215): glyceraldehyde 3-phosphate dehydrogenase (phosphorylating) [K00134; EC 1.2.1.12]
Pdha2 (102910053): pyruvate dehydrogenase E1 component subunit alpha [K00161; EC 1.2.4.1]
Pdha1 (102928779): pyruvate dehydrogenase E1 component subunit alpha [K00161; EC 1.2.4.1]
Pdhb (102920787): pyruvate dehydrogenase E1 component subunit beta [K00162; EC 1.2.4.1]
Sdha (102908590): succinate dehydrogenase (ubiquinone) flavoprotein subunit [K00234; EC 1.3.5.1]
Sdhb (102915646): succinate dehydrogenase (ubiquinone) iron-sulfur subunit [K00235; EC 1.3.5.1]
Sdhc (102922199): succinate dehydrogenase (ubiquinone) cytochrome b560 subunit [K00236]
Sdhd (102909133): succinate dehydrogenase (ubiquinone) membrane anchor subunit [K00237]
Gsr (102902864): glutathione reductase (NADPH) [K00383; EC 1.8.1.7]
Uqcrfs1 (102915514): ubiquinol-cytochrome c reductase iron-sulfur subunit [K00411; EC 7.1.1.8]
CYTB (39105360): ubiquinol-cytochrome c reductase cytochrome b subunit [K00412]
Cyc1 (102914154): ubiquinol-cytochrome c reductase cytochrome c1 subunit [K00413]
Uqcrc1 (102912443): ubiquinol-cytochrome c reductase core subunit 1 [K00414]
Uqcrc2 (102922575): ubiquinol-cytochrome c reductase core subunit 2 [K00415]
Uqcrh (102928741): ubiquinol-cytochrome c reductase subunit 6 [K00416]
Uqcr10 (102916460): ubiquinol-cytochrome c reductase subunit 9 [K00419]
Gys2 (102907523): glycogen synthase [K00693; EC 2.4.1.11]
Gys1 (102924877): glycogen synthase [K00693; EC 2.4.1.11]
Gfpt2 (102910271): glutamine---fructose-6-phosphate transaminase (isomerizing) [K00820; EC 2.6.1.16]
Gfpt1 (102924029): glutamine---fructose-6-phosphate transaminase (isomerizing) [K00820; EC 2.6.1.16]
Pdk3 (102909322): (RefSeq) pyruvate dehydrogenase kinase, isozyme 3 isoform X2 [K00898; EC 2.7.11.2]
Pdk2 (102912512): (RefSeq) pyruvate dehydrogenase kinase, isozyme 2 isoform X1 [K00898; EC 2.7.11.2]
Pdk4 (102914054): (RefSeq) pyruvate dehydrogenase kinase, isozyme 4 [K00898; EC 2.7.11.2]
Pik3cb (102906892): phosphatidylinositol-4,5-bisphosphate 3-kinase catalytic subunit alpha/beta/delta [K00922; EC 2.7.1.153]
Pik3ca (102918619): phosphatidylinositol-4,5-bisphosphate 3-kinase catalytic subunit alpha/beta/delta [K00922; EC 2.7.1.153]
Pik3cd (102928290): phosphatidylinositol-4,5-bisphosphate 3-kinase catalytic subunit alpha/beta/delta [K00922; EC 2.7.1.153]
Pten (102922854): phosphatidylinositol-3,4,5-trisphosphate 3-phosphatase and dual-specificity protein phosphatase PTEN [K01110; EC 3.1.3.16, 3.1.3.48, 3.1.3.67]
102913648: peptidyl-dipeptidase A [K01283; EC 3.4.15.1]
Ace (102928060): (RefSeq) angiotensin-converting enzyme isoform X1 [K01283; EC 3.4.15.1]
Ctsd (102917933): cathepsin D [K01379; EC 3.4.23.5]
Ren (102920476): renin [K01380; EC 3.4.23.15]
Mmp2 (102925804): matrix metalloproteinase-2 (gelatinase A) [K01398; EC 3.4.24.24]
ATP6 (39105332): F-type H+-transporting ATPase subunit a [K02126]
Atp5pb (102912051): F-type H+-transporting ATPase subunit b [K02127]
Atp5mc1 (102904805): F-type H+-transporting ATPase subunit c [K02128]
Atp5mc2 (102908567): F-type H+-transporting ATPase subunit c [K02128]
Atp5mc3 (102911980): F-type H+-transporting ATPase subunit c [K02128]
Atp5f1a (102921206): F-type H+-transporting ATPase subunit alpha [K02132]
Atp5f1b (102916542): F-type H+-transporting ATPase subunit beta [K02133; EC 7.1.2.2]
Atp5f1d (121825036): F-type H+-transporting ATPase subunit delta [K02134]
Atp5f1e (102906790): F-type H+-transporting ATPase subunit epsilon [K02135]
Atp5f1c (102913310): F-type H+-transporting ATPase subunit gamma [K02136]
Atp5po (102907955): F-type H+-transporting ATPase subunit O [K02137]
Atp5pd (102920096): F-type H+-transporting ATPase subunit d [K02138]
COX1 (39105350): cytochrome c oxidase subunit 1 [K02256; EC 7.1.1.9]
COX3 (39105355): cytochrome c oxidase subunit 3 [K02262]
Cox4i2 (102921868): cytochrome c oxidase subunit 4 [K02263]
Cox4i1 (102923034): cytochrome c oxidase subunit 4 [K02263]
Cox5a (102911230): cytochrome c oxidase subunit 5a [K02264]
Cox5b (102922489): cytochrome c oxidase subunit 5b [K02265]
Cox6a1 (102911672): cytochrome c oxidase subunit 6a [K02266]
Cox6a2 (102923603): cytochrome c oxidase subunit 6a [K02266]
Cox6b2 (102910812): cytochrome c oxidase subunit 6b [K02267]
Cox6b1 (102922269): cytochrome c oxidase subunit 6b [K02267]
Cox6c (102924537): cytochrome c oxidase subunit 6c [K02268]
Cox7a2 (102903517): cytochrome c oxidase subunit 7a [K02270]
Cox7a2l (102907266): cytochrome c oxidase subunit 7a [K02270]
Cox7a1 (102913206): cytochrome c oxidase subunit 7a [K02270]
Cox7b (102903361): cytochrome c oxidase subunit 7b [K02271]
Cox7b2 (102914639): cytochrome c oxidase subunit 7b [K02271]
Cox7c (102905535): cytochrome c oxidase subunit 7c [K02272]
Cox8a (102913301): cytochrome c oxidase subunit 8 [K02273]
102927404: cytochrome c oxidase subunit 8 [K02273]
Nfkb1 (102922508): nuclear factor NF-kappa-B p105 subunit [K02580]
Pik3r1 (102905601): phosphoinositide-3-kinase regulatory subunit alpha/beta/delta [K02649]
Pik3r2 (102908587): phosphoinositide-3-kinase regulatory subunit alpha/beta/delta [K02649]
Pik3r3 (102926430): phosphoinositide-3-kinase regulatory subunit alpha/beta/delta [K02649]
Prkca (102912068): (RefSeq) protein kinase C alpha type isoform X1 [K02677; EC 2.7.11.13]
Gsk3b (102913056): (RefSeq) glycogen synthase kinase-3 beta isoform X5 [K03083; EC 2.7.11.26]
ND1 (39105338): NADH-ubiquinone oxidoreductase chain 1 [K03878; EC 7.1.1.2]
ND3 (39105344): NADH-ubiquinone oxidoreductase chain 3 [K03880; EC 7.1.1.2]
ND4 (39105337): NADH-ubiquinone oxidoreductase chain 4 [K03881; EC 7.1.1.2]
Ndufs1 (102912533): NADH dehydrogenase (ubiquinone) Fe-S protein 1 [K03934; EC 7.1.1.2]
Ndufs2 (102919629): NADH dehydrogenase (ubiquinone) Fe-S protein 2 [K03935; EC 7.1.1.2]
Ndufs3 (102903732): NADH dehydrogenase (ubiquinone) Fe-S protein 3 [K03936; EC 7.1.1.2]
Ndufs4 (102915567): NADH dehydrogenase (ubiquinone) Fe-S protein 4 [K03937]
Ndufs5 (102903178): NADH dehydrogenase (ubiquinone) Fe-S protein 5 [K03938]
Ndufs6 (102926442): NADH dehydrogenase (ubiquinone) Fe-S protein 6 [K03939]
Ndufs8 (102927326): NADH dehydrogenase (ubiquinone) Fe-S protein 8 [K03941; EC 7.1.1.2]
Ndufv1 (102905274): NADH dehydrogenase (ubiquinone) flavoprotein 1 [K03942; EC 7.1.1.2]
Ndufv2 (102922457): NADH dehydrogenase (ubiquinone) flavoprotein 2 [K03943; EC 7.1.1.2]
Ndufa1 (102921099): NADH dehydrogenase (ubiquinone) 1 alpha subcomplex subunit 1 [K03945]
Ndufa3 (102916596): NADH dehydrogenase (ubiquinone) 1 alpha subcomplex subunit 3 [K03947]
Coxfa4 (102911310): NADH dehydrogenase (ubiquinone) 1 alpha subcomplex subunit 4 [K03948]
Coxfa4l2 (102920889): NADH dehydrogenase (ubiquinone) 1 alpha subcomplex subunit 4 [K03948]
Ndufa5 (102920259): NADH dehydrogenase (ubiquinone) 1 alpha subcomplex subunit 5 [K03949]
Ndufa6 (102913084): NADH dehydrogenase (ubiquinone) 1 alpha subcomplex subunit 6 [K03950]
Ndufa8 (102904410): NADH dehydrogenase (ubiquinone) 1 alpha subcomplex subunit 8 [K03952]
Ndufa9 (102903033): NADH dehydrogenase (ubiquinone) 1 alpha subcomplex subunit 9 [K03953]
Ndufa10 (102915564): NADH dehydrogenase (ubiquinone) 1 alpha subcomplex subunit 10 [K03954]
Ndufab1 (102919495): NADH dehydrogenase (ubiquinone) 1 alpha/beta subcomplex 1, acyl-carrier protein [K03955]
Ndufb2 (102924267): NADH dehydrogenase (ubiquinone) 1 beta subcomplex subunit 2 [K03958]
Ndufb3 (102923985): NADH dehydrogenase (ubiquinone) 1 beta subcomplex subunit 3 [K03959]
Ndufb4 (102911889): NADH dehydrogenase (ubiquinone) 1 beta subcomplex subunit 4 [K03960]
Ndufb5 (102916133): NADH dehydrogenase (ubiquinone) 1 beta subcomplex subunit 5 [K03961]
Ndufb7 (102927070): NADH dehydrogenase (ubiquinone) 1 beta subcomplex subunit 7 [K03963]
Ndufb8 (102918098): NADH dehydrogenase (ubiquinone) 1 beta subcomplex subunit 8 [K03964]
Ndufb9 (102907584): NADH dehydrogenase (ubiquinone) 1 beta subcomplex subunit 9 [K03965]
Ndufb10 (102922368): NADH dehydrogenase (ubiquinone) 1 beta subcomplex subunit 10 [K03966]
Ndufc1 (102916395): NADH dehydrogenase (ubiquinone) 1 subunit C1 [K03967]
Ndufc2 (102904350): NADH dehydrogenase (ubiquinone) 1 subunit C2 [K03968]
Agtr1 (102911541): angiotensin II receptor type 1 [K04166]
102915006: angiotensin II receptor type 1 [K04166]
Tgfbr2 (102919736): (RefSeq) TGF-beta receptor type-2 isoform X1 [K04388; EC 2.7.11.30]
Rac1 (102918999): Ras-related C3 botulinum toxin substrate 1 [K04392]
Mapk8 (102908318): (RefSeq) mitogen-activated protein kinase 8 isoform X1 [K04440; EC 2.7.11.24]
Mapk9 (102909110): (RefSeq) mitogen-activated protein kinase 9 isoform X1 [K04440; EC 2.7.11.24]
Mapk10 (102917009): (RefSeq) mitogen-activated protein kinase 10 isoform X2 [K04440; EC 2.7.11.24]
Mapk12 (102915965): (RefSeq) mitogen-activated protein kinase 12 [K04441; EC 2.7.11.24]
Mapk11 (102916291): (RefSeq) mitogen-activated protein kinase 11 isoform X7 [K04441; EC 2.7.11.24]
Mapk13 (102920948): (RefSeq) mitogen-activated protein kinase 13 [K04441; EC 2.7.11.24]
Mapk14 (102921259): (RefSeq) mitogen-activated protein kinase 14 isoform X2 [K04441; EC 2.7.11.24]
Akt1 (102913956): (RefSeq) RAC-alpha serine\/threonine-protein kinase [K04456; EC 2.7.11.1]
Akt2 (102916483): (RefSeq) RAC-beta serine\/threonine-protein kinase isoform X1 [K04456; EC 2.7.11.1]
Akt3 (102925608): (RefSeq) RAC-gamma serine\/threonine-protein kinase isoform X1 [K04456; EC 2.7.11.1]
Smad2 (102915945): mothers against decapentaplegic homolog 2 [K04500]
Camk2a (102913726): (RefSeq) calcium\/calmodulin-dependent protein kinase type II subunit alpha isoform X1 [K04515; EC 2.7.11.17]
Camk2d (102914572): (RefSeq) calcium\/calmodulin-dependent protein kinase type II subunit delta isoform X2 [K04515; EC 2.7.11.17]
Camk2b (102927777): (RefSeq) calcium\/calmodulin-dependent protein kinase type II subunit beta isoform X1 [K04515; EC 2.7.11.17]
Camk2g (102928335): (RefSeq) calcium\/calmodulin-dependent protein kinase type II subunit gamma isoform X33 [K04515; EC 2.7.11.17]
Ins (102928305): insulin [K04526]
Insr (102928259): (RefSeq) insulin receptor isoform X1 [K04527; EC 2.7.10.1]
Tgfbr1 (102918336): (RefSeq) TGF-beta receptor type-1 isoform X1 [K04674; EC 2.7.11.30]
Sp1 (102911933): transcription factor Sp1 [K04684]
Rela (102921752): transcription factor p65 [K04735]
Ryr2 (102921545): ryanodine receptor 2 [K04962]
Pln (102914772): phospholamban [K05852]
Atp2a1 (102912889): P-type Ca2+ transporter type 2A [K05853; EC 7.2.2.10]
Atp2a2 (102916030): P-type Ca2+ transporter type 2A [K05853; EC 7.2.2.10]
Atp2a3 (102923049): P-type Ca2+ transporter type 2A [K05853; EC 7.2.2.10]
Plcb3 (102908345): phosphatidylinositol phospholipase C, beta [K05858; EC 3.1.4.11]
Plcb2 (102920318): phosphatidylinositol phospholipase C, beta [K05858; EC 3.1.4.11]
Plcb4 (102921461): phosphatidylinositol phospholipase C, beta [K05858; EC 3.1.4.11]
Plcb1 (102921769): phosphatidylinositol phospholipase C, beta [K05858; EC 3.1.4.11]
Vdac1 (102904499): voltage-dependent anion channel protein 1 [K05862]
Slc25a4 (102908816): solute carrier family 25 (mitochondrial adenine nucleotide translocator), member 4/5/6/31 [K05863]
Slc25a31 (102921059): solute carrier family 25 (mitochondrial adenine nucleotide translocator), member 4/5/6/31 [K05863]
Slc25a5 (102924593): solute carrier family 25 (mitochondrial adenine nucleotide translocator), member 4/5/6/31 [K05863]
Prkcd (102928428): (RefSeq) protein kinase C delta type isoform X2 [K06068; EC 2.7.11.13]
Col1a2 (102911968): collagen alpha-2(I) chain isoform X1 [K06236]
Col1a1 (102914275): collagen alpha-1(I) chain [K06236]
Cd36 (102926957): (RefSeq) platelet glycoprotein 4 [K06259]
Ppp1ca (102911705): serine/threonine-protein phosphatase PP1 catalytic subunit [K06269; EC 3.1.3.16]
Ppp1cc (102920877): serine/threonine-protein phosphatase PP1 catalytic subunit [K06269; EC 3.1.3.16]
Ppp1cb (102922618): serine/threonine-protein phosphatase PP1 catalytic subunit [K06269; EC 3.1.3.16]
Slc2a4 (102910728): MFS transporter, SP family, solute carrier family 2 (facilitated glucose transporter), member 4 [K07191]
Mtor (102909047): (RefSeq) serine\/threonine-protein kinase mTOR [K07203; EC 2.7.11.1]
Ppara (102924114): peroxisome proliferator-activated receptor alpha [K07294]
Slc2a1 (102912839): MFS transporter, SP family, solute carrier family 2 (facilitated glucose transporter), member 1 [K07299]
Rac2 (102912249): Ras-related C3 botulinum toxin substrate 2 [K07860]
Cyba (102924471): cytochrome b-245, alpha polypeptide [K08009]
Ncf2 (102915367): neutrophil cytosolic factor 2 [K08010]
Ncf4 (102921893): neutrophil cytosolic factor 4 [K08012]
Cpt2 (102910656): carnitine O-palmitoyltransferase 2 [K08766; EC 2.3.1.21]
Ppif (102927569): peptidyl-prolyl isomerase F (cyclophilin D) [K09565; EC 5.2.1.8]
Agt (102926969): angiotensinogen [K09821]
Ndufb11 (102903648): NADH dehydrogenase (ubiquinone) 1 beta subcomplex subunit 11 [K11351]
Ndufa12 (102909520): NADH dehydrogenase (ubiquinone) 1 alpha subcomplex subunit 12 [K11352]
Ndufa13 (102910534): NADH dehydrogenase (ubiquinone) 1 alpha subcomplex subunit 13 [K11353]
Tnni3 (102928096): troponin I, cardiac muscle isoform X2 [K12044]
Nos3 (102924928): nitric-oxide synthase, endothelial [K13242; EC 1.14.13.39]
Tgfb1 (102929158): transforming growth factor beta-1 [K13375]
Tgfb2 (102927269): transforming growth factor beta-2 [K13376]
Tgfb3 (102916871): transforming growth factor beta-3 [K13377]
Vdac2 (102923946): voltage-dependent anion channel protein 2 [K15040]
Vdac3 (102912780): voltage-dependent anion channel protein 3 [K15041]
Irs1 (102910396): insulin receptor substrate 1 [K16172]
Ptpa (102917656): serine/threonine-protein phosphatase 2A activator [K17605]
Tbc1d4 (102924538): TBC1 domain family member 4 [K17902]
Prkcz (102904904): (RefSeq) protein kinase C zeta type isoform X1 [K18952; EC 2.7.11.13]
Cpt1b (102923480): carnitine O-palmitoyltransferase 1, muscle isoform [K19523; EC 2.3.1.21]
Prkcb (102903918): (RefSeq) protein kinase C beta type isoform X2 [K19662; EC 2.7.11.13]
Prkcg (102916546): (RefSeq) protein kinase C gamma type isoform X1 [K19663; EC 2.7.11.13]
Col3a1 (102907808): collagen alpha-1(III) chain [K19720]
Ager (102905970): receptor for advanced glycosylation end products [K19722]
Cybb (102916607): NADPH oxidase 2 [K21421; EC 1.-.-.-]
Mpc1l (102911793): mitochondrial pyruvate carrier 1 [K22138]
Mpc1 (102917314): mitochondrial pyruvate carrier 1 [K22138]
102921565: mitochondrial pyruvate carrier 1 [K22138]
Smad3 (102909965): mothers against decapentaplegic homolog 3 [K23605]
Parp1 (102906062): (RefSeq) poly [ADP-ribose] polymerase 1 [K24070; EC 2.4.2.30]

Name of this pathway: Diabetic cardiomyopathy - Peromyscus maniculatus bairdii (prairie deer mouse)
KEGG pathway pmav05415
Class: Human Diseases > Cardiovascular disease

Diabetic cardiomyopathy has been defined as left ventricular dysfunction that occurs among patients with diabetes mellitus independent of a recognized cause such as coronary artery disease or hypertension. The pathogenesis of diabetic cardiomyopathy broadly involves hyperglycemia, increased circulating fatty acids, and insulin resistance contributing to reactive oxygen species (ROS) generation, mitochondrial dysfunction, impaired calcium metabolism, Renin-Angiotensin System (RAS) activation, and altered substrate metabolism. These effects result in cardiac fibrosis, hypertrophy, cardiomyocyte death, contractile dysfunction, endothelial cell damage and eventually heart failure. In the process of cardiac fibrosis, cardiac fibroblasts are the final effector cell.
